Fatty acid biosynthesis in Cellulomonas aerilata

Class: Lipid metabolism. Proteins placed by automatic annotation (unreviewed entries).

Member: beta-ketoacyl-[acyl-carrier-protein] synthase III (EC 2.3.1.180). Genes: fabH (CAE01nite_15100, A0A512DBG4)
  malonyl-[ACP] + acetyl-CoA + H(+) = 3-oxobutanoyl-[ACP] + CO2 + CoA [RHEA:12080]
Member: beta-ketoacyl-[acyl-carrier-protein] synthase I (EC 2.3.1.41); beta-ketoacyl-[acyl-carrier-protein] synthase II (EC 2.3.1.179). Genes: CAE01nite_15120 (A0A512DBL6)
  a fatty acyl-[ACP] + malonyl-[ACP] + H(+) = a 3-oxoacyl-[ACP] + holo-[ACP] + CO2 [RHEA:22836]
  (9Z)-hexadecenoyl-[ACP] + malonyl-[ACP] + H(+) = 3-oxo-(11Z)-octadecenoyl-[ACP] + holo-[ACP] + CO2 [RHEA:55040]
Other members. Genes: acpP (CAE01nite_15110, A0A512DBC9)
